A KEGG organism pathway
Organism: Polaromonas vacuolata (Prokaryotes > Bacteria > Betaproteobacteria > Polaromonas)
Projected from a reference pathway through KEGG orthologs, so not all of it need apply to this organism.

Reaction sequence 1:
(1) Tetrahydrofolate <=> 5,10-Methylenetetrahydrofolate. 5,10-Methylenetetrahydrofolate + Glycine + H2O <=> Tetrahydrofolate + L-Serine (R00945, EC 2.1.2.1). Catalysed by glycine hydroxymethyltransferase: glyA (HC248_01127).
(2) 5,10-Methylenetetrahydrofolate <=> 5,10-Methenyltetrahydrofolate. 5,10-Methylenetetrahydrofolate + NADP+ <=> 5,10-Methenyltetrahydrofolate + NADPH (R01220, EC 1.5.1.5). Catalysed by methylenetetrahydrofolate dehydrogenase (NADP+) / methenyltetrahydrofolate cyclohydrolase: folD (HC248_02191).
(3) 5,10-Methenyltetrahydrofolate <=> 10-Formyltetrahydrofolate. 5,10-Methenyltetrahydrofolate + H2O <=> 10-Formyltetrahydrofolate + H+ (R01655, EC 3.5.4.9). Catalysed by methylenetetrahydrofolate dehydrogenase (NADP+) / methenyltetrahydrofolate cyclohydrolase: folD.
(4) 10-Formyltetrahydrofolate <=> Tetrahydrofolate. Tetrahydrofolate + Formate + ATP <=> ADP + Orthophosphate + 10-Formyltetrahydrofolate (R00943, EC 6.3.4.3). Catalysed by formate--tetrahydrofolate ligase: fhs (HC248_00076).

Reaction sequence 2:
(1) Choline => Betaine aldehyde. Choline + Acceptor <=> Betaine aldehyde + Reduced acceptor (R01025, EC 1.1.99.1). Catalysed by choline dehydrogenase: betA_1 (HC248_01876).
(2) Betaine aldehyde => Betaine. Betaine aldehyde + NAD+ + H2O <=> Betaine + NADH + 2 H+ (R02565, EC 1.2.1.8). Catalysed by betaine-aldehyde dehydrogenase: betB_1 (HC248_01877), betB_3 (HC248_01975). Alternatively: Betaine aldehyde + NADP+ + H2O <=> Betaine + NADPH + 2 H+ (R02566, EC 1.2.1.8). Catalysed by betaine-aldehyde dehydrogenase: betB_1, betB_3.

Reaction sequence 3 (genes listed for only part of it):
(1) L-Methionine => S-Adenosyl-L-methionine. Orthophosphate + Diphosphate + S-Adenosyl-L-methionine <=> ATP + L-Methionine + H2O (R00177, EC 2.5.1.6). Catalysed by S-adenosylmethionine synthetase: metK (HC248_02947).
(2) S-Adenosyl-L-methionine => S-Adenosyl-L-homocysteine. Reaction R04858. No gene is listed for this step.
(3) S-Adenosyl-L-homocysteine => L-Homocysteine. S-Adenosyl-L-homocysteine + H2O <=> Adenosine + L-Homocysteine (R00192, EC 3.13.2.1). Catalysed by adenosylhomocysteinase: ahcY (HC248_03096).
(4) L-Serine + L-Homocysteine => L-Cystathionine. Reaction R01290. No gene is listed for this step.

Further reactions:
5-Methyltetrahydrofolate <=> Tetrahydrofolate. 5-Methyltetrahydrofolate + L-Homocysteine <=> Tetrahydrofolate + L-Methionine (R00946, EC 2.1.1.13). Catalysed by 5-methyltetrahydrofolate--homocysteine methyltransferase: metH_1 (HC248_00057), metH_2 (HC248_00058).
Tetrahydrofolate <=> 5,10-Methylenetetrahydrofolate. [Protein]-S8-aminomethyldihydrolipoyllysine + Tetrahydrofolate <=> Dihydrolipoylprotein + 5,10-Methylenetetrahydrofolate + Ammonia (R04125, EC 2.1.2.10). Catalysed by glycine cleavage system T protein (aminomethyltransferase): gcvT (HC248_02523).
5,10-Methylenetetrahydrofolate <=> Dihydrofolate. dUMP + 5,10-Methylenetetrahydrofolate <=> Dihydrofolate + dTMP (R02101, EC 2.1.1.45). Catalysed by thymidylate synthase: thyA (HC248_02540).
Dihydrofolate <=> Tetrahydrofolate. Tetrahydrofolate + NAD+ <=> Dihydrofolate + NADH + H+ (R00936, EC 1.5.1.3). Catalysed by dihydrofolate reductase: folA (HC248_02541).
Dihydrofolate <=> Tetrahydrofolate. Tetrahydrofolate + NADP+ <=> Dihydrofolate + NADPH + H+ (R00939, EC 1.5.1.3). Catalysed by dihydrofolate reductase: folA.
5,10-Methylenetetrahydrofolate => 5-Methyltetrahydrofolate. 5-Methyltetrahydrofolate + NAD+ <=> 5,10-Methylenetetrahydrofolate + NADH + H+ (R07168, EC 1.5.1.54). Catalysed by methylenetetrahydrofolate reductase (NADH): metF (HC248_03094).
5,10-Methenyltetrahydrofolate => Folinic acid. Folinic acid <=> 5,10-Methenyltetrahydrofolate + H2O (R02300, EC 2.1.2.10). Catalysed by glycine cleavage system T protein (aminomethyltransferase): gcvT.
Folinic acid => 5,10-Methenyltetrahydrofolate. ATP + Folinic acid + H+ <=> ADP + Orthophosphate + 5,10-Methenyltetrahydrofolate (R02301, EC 6.3.3.2). Catalysed by 5-formyltetrahydrofolate cyclo-ligase: HC248_03001.
5,10-Methenyltetrahydrofolate => Tetrahydrofolate. 5'-Phosphoribosylglycinamide + 5,10-Methenyltetrahydrofolate + H2O <=> 5'-Phosphoribosyl-N-formylglycinamide + Tetrahydrofolate (R04326, EC 2.1.2.2). Catalysed by phosphoribosylglycinamide formyltransferase 1: purN (HC248_00643).
10-Formyltetrahydrofolate => Tetrahydrofolate. 10-Formyltetrahydrofolate + H2O <=> Formate + Tetrahydrofolate (R00944, EC 3.5.1.10). Catalysed by formyltetrahydrofolate deformylase: purU (HC248_03227).
10-Formyltetrahydrofolate <=> Tetrahydrofolate. 10-Formyltetrahydrofolate + 5'-Phosphoribosylglycinamide <=> Tetrahydrofolate + 5'-Phosphoribosyl-N-formylglycinamide (R04325, EC 2.1.2.2). Catalysed by phosphoribosylglycinamide formyltransferase 1: purN.
10-Formyltetrahydrofolate <=> Tetrahydrofolate. 10-Formyltetrahydrofolate + 1-(5'-Phosphoribosyl)-5-amino-4-imidazolecarboxamide <=> Tetrahydrofolate + 1-(5'-Phosphoribosyl)-5-formamido-4-imidazolecarboxamide (R04560, EC 2.1.2.3). Catalysed by phosphoribosylaminoimidazolecarboxamide formyltransferase / IMP cyclohydrolase: purH (HC248_03048).
Folate => Tetrahydrofolate. Tetrahydrofolate + 2 NAD+ <=> Folate + 2 NADH + 2 H+ (R00937, EC 1.5.1.3). Catalysed by dihydrofolate reductase: folA.
Folate => Tetrahydrofolate. Tetrahydrofolate + 2 NADP+ <=> Folate + 2 NADPH + 2 H+ (R00940, EC 1.5.1.3). Catalysed by dihydrofolate reductase: folA.
Folate <=> Dihydrofolate. Dihydrofolate + NAD+ <=> Folate + NADH + H+ (R02235, EC 1.5.1.3). Catalysed by dihydrofolate reductase: folA.
Folate <=> Dihydrofolate. Dihydrofolate + NADP+ <=> Folate + NADPH + H+ (R02236, EC 1.5.1.3). Catalysed by dihydrofolate reductase: folA.

Other genes on the map:
gcvP (HC248_02525): Glycine dehydrogenase (decarboxylating) [K00281; EC 1.4.4.2]
lpd_2 (HC248_01250): Dihydrolipoyl dehydrogenase [K00382; EC 1.8.1.4]
lpdA (HC248_02186): Dihydrolipoyl dehydrogenase [K00382; EC 1.8.1.4]
gcvH (HC248_02524): Glycine cleavage system H protein [K02437]

The pathway described above: One carbon pool by folate - Polaromonas vacuolata
KEGG pathway pvac00670
Class: Metabolism > Metabolism of cofactors and vitamins

Modules complete in this genome:
Tetrahydrofolate biosynthesis, GTP => THF (M00126)
C1-unit interconversion, prokaryotes (M00140)
Betaine biosynthesis, choline => betaine (M00555)
Glycine cleavage system (M00621)
